Gluconeogenesis in Bacteroides coprosuis DSM 18011

Class: Carbohydrate biosynthesis. Proteins placed by automatic annotation (unreviewed entries).

Member: fructose-bisphosphatase (EC 3.1.3.11). Genes: fbp (Bcop_2312, F3ZV12)
  beta-D-fructose 1,6-bisphosphate + H2O = beta-D-fructose 6-phosphate + phosphate [RHEA:11064]
Member: glucose-6-phosphate isomerase (EC 5.3.1.9). Genes: pgi (Bcop_2452, F3ZP31)
  alpha-D-glucose 6-phosphate = beta-D-fructose 6-phosphate [RHEA:11816]
Member: triose-phosphate isomerase (EC 5.3.1.1). Genes: tpiA (Bcop_0140, F3ZPK0)
  D-glyceraldehyde 3-phosphate = dihydroxyacetone phosphate [RHEA:18585]
Member: phosphoenolpyruvate carboxykinase (ATP) (EC 4.1.1.49). Genes: pckA (Bcop_0441, F3ZR66)
  oxaloacetate + ATP = phosphoenolpyruvate + ADP + CO2 [RHEA:18617]
